One subsystem of AGORA2 Streptococcus vestibularis ATCC 49124, a genome-scale metabolic model of Streptococcus vestibularis ATCC 49124, version 2.01: 13 reactions and 19 genes.

reaction | equation | compartment | EC | gene rule | PMID
3-deoxy-D-arabino-heptulosonate 7-phosphate synthetase | D-Erythrose 4-phosphate + Water + Phosphoenolpyruvate => 2-Dehydro-3-deoxy-D-arabino-heptonate 7-phosphate + hydrogenphosphate | cytosol | 4.1.2.15 | unknown genes and (HMPREF9425_RS01315 or HMPREF9425_RS01320) | -
3-dehydroquinate synthase | 2-Dehydro-3-deoxy-D-arabino-heptonate 7-phosphate => 3-Dehydroquinate + hydrogenphosphate | cytosol | 4.2.3.4 | HMPREF9425_RS06145 or WP_003097547.1 | -
3-dehydroquinate dehydratase, irreversible | 3-Dehydroquinate => 3-Dehydroshikimate + Water | cytosol | 4.2.1.10 | HMPREF9425_RS06155 or WP_003096109.1 | -
shikimate dehydrogenase | 3-Dehydroshikimate + proton + Nicotinamide adenine dinucleotide phosphate - reduced <=> Nicotinamide adenine dinucleotide phosphate + Shikimate | cytosol | 1.1.1.25 | HMPREF9425_RS06150 or WP_003097549.1 | -
shikimate kinase | ATP + Shikimate => ADP + proton + Shikimate 5-phosphate | cytosol | 2.7.1.71 | 889206.3.1116_1.peg | -
3-phosphoshikimate 1-carboxyvinyltransferase | Phosphoenolpyruvate + Shikimate 5-phosphate <=> 5-O-(1-Carboxyvinyl)-3-phosphoshikimate + hydrogenphosphate | cytosol | 2.5.1.19 | 889206.3.1117_6.peg | -
chorismate synthase | 5-O-(1-Carboxyvinyl)-3-phosphoshikimate => chorismate + hydrogenphosphate | cytosol | 4.2.3.5 | 889206.3.1121_9.peg | -
chorismate mutase | chorismate => Prephenate | cytosol | 5.4.99.5 | 889206.3.598_10.peg | -
L-arogenate:2-oxoglutarate aminotransferase | L-Arogenate + Oxaloacetate <=> L-aspartate + Prephenate | cytosol | 2.6.1.57 | 889206.3.1703_18.peg or 889206.3.294_21.peg or 889206.3.972_21.peg | -
prephenate dehydratase | proton + Prephenate => Carbon dioxide + Water + keto-phenylpyruvate | cytosol | 4.2.1.51 | 889206.3.1115_13.peg | -
Phenylalanine Transaminase | 2-Oxoglutarate + L-phenylalanine <=> L-glutamate + keto-phenylpyruvate | cytosol | 2.6.1.1, 2.6.1.42, 2.6.1.5, 2.6.1.57, 2.6.1.58, 2.6.1.9 | 889206.3.1703_18.peg or 889206.3.294_21.peg or 889206.3.972_21.peg | -
3,4-Dihydroxy-L-phenylalanine:2-oxoglutarate aminotransferase | 2 L-dopa + 2 2-Oxoglutarate <=> 2 3-(4-hydroxyphenyl)pyruvate + 2 L-glutamate + O2 | cytosol | - | WP_003096483.1 | -
L-Phenylalanine Carboxy-Lyase | proton + L-phenylalanine => Carbon dioxide + 2-phenylethanamine | cytosol | 4.1.1.28, 4.1.1.53 | HMPREF9425_RS05800 or WP_003094056.1 | -

Subsystem: Phenylalanine metabolism